Serratia symbiotica Pl-LLN

Carbohydrate-active enzymes of this genome, by CAZy family (locus or protein name [GenBank protein]).
Taxonomy ID: 138074
Lineage: cellular organisms; Bacteria; Pseudomonadati; Pseudomonadota; Gammaproteobacteria; Enterobacterales; Yersiniaceae; Serratia
Glycoside Hydrolases (GH) in 9 proteins; GlycosylTransferases (GT) in 27 proteins; Carbohydrate Esterases (CE) in 1 proteins; Carbohydrate-Binding Modules (CBM) in 4 proteins

GH23 (3): M5J15_11915 (MltC) [USS95242.1]; M5J15_12870 [USS95340.1]; M5J15_09660 (MltF) [USS94988.1]
GH24 (2): M5J15_00310 [USS95781.1]; M5J15_11125 [USS95164.1]
GH73 (1): M5J15_07500 (FlgJ) [USS96635.1]
GH102 (1): M5J15_11525 (MltA) [USS95210.1]
GH103 (1): M5J15_03335 (MltB) [USS96158.1]
GHnc (1): M5J15_10440 (MltG) [USS95082.1]
GT2 (3): M5J15_06725 (ArnC) [USS96539.1]; M5J15_00565 [USS95815.1]; M5J15_00510 [USS95804.1]
GT4 (4): M5J15_03000 [USS96120.1]; M5J15_00550 [USS95812.1]; M5J15_03005 [USS96725.1]; M5J15_00545 [USS95811.1]
GT4+GT4+GT4 (1): M5J15_02985 [USS96117.1]
GT8 (1): M5J15_00515 [USS95805.1]
GT9 (7): M5J15_03570 (fragment) [USS96185.1]; M5J15_00525 (fragment) [USS95807.1]; M5J15_00530 (fragment) [USS95808.1]; M5J15_00500 (RfaF) [USS95802.1]; M5J15_00540 (RfaQ) [USS95810.1]; M5J15_00505 (RfaC) [USS95803.1]; M5J15_00555 (fragment) [USS95813.1]
GT19 (1): M5J15_14685 (LpxB) [USS95554.1]
GT26 (1): M5J15_01860 (RffM) [USS95966.1]
GT28 (1): M5J15_01465 (MurG) [USS95912.1]
GT30 (1): M5J15_00560 (WaaA) [USS95814.1]
GT51 (1): M5J15_00790 (MrcB) [USS95839.1]
GT56 (1): M5J15_01850 [USS95964.1]
GT83 (1): M5J15_06710 (ArnT) [USS96537.1]
GT119 (2): M5J15_05805 (MrdB) [USS96437.1]; M5J15_01460 (FtsW) [USS95911.1]
GT120 (1): M5J15_01855 (WzyE) [USS95965.1]
GT121 (1): M5J15_00520 [USS95806.1]
CE11 (1): M5J15_01495 (LpxC) [USS95918.1]
CBM50 (3): M5J15_05310 (MepM) [USS96387.1]; M5J15_12365 (NlpD) [USS96827.1]; M5J15_11655 [USS95223.1]
CBM50+CBM50 (1): M5J15_13290 (AmiB) [USS95392.1]